Pathway: Base excision repair - Brooklawnia propionicigenes
KEGG pathway broo03410
Organism: Brooklawnia propionicigenes (Prokaryotes > Bacteria > Actinomycetota > Brooklawnia)
Genes are placed on KEGG's reference pathway by orthology. The organism may not use every step.
Class: Genetic Information Processing > Replication and repair

Genes:
- nth (brsh051_09040): endonuclease III [K10773; EC 3.2.2.-, 4.2.99.18]
- brsh051_07290: uracil-DNA glycosylase [K03648; EC 3.2.2.27]
- brsh051_08400: A/G-specific adenine glycosylase [K03575; EC 3.2.2.31]
- brsh051_19900: DNA-3-methyladenine glycosylase [K03652; EC 3.2.2.21]
- mutM (brsh051_03950): bifunctional DNA-formamidopyrimidine glycosylase/DNA-(apurinic or apyrimidinic site) lyase [K10563; EC 3.2.2.23, 4.2.99.18]
- brsh051_12250: Fpg/Nei family DNA glycosylase [K10563; EC 3.2.2.23, 4.2.99.18]
- brsh051_11870: Fpg/Nei family DNA glycosylase [K05522; EC 3.2.2.-, 4.2.99.18]
- brsh051_18520: DNA-3-methyladenine glycosylase I [K01246; EC 3.2.2.20]
- brsh051_21500: exodeoxyribonuclease III [K01142; EC 3.1.11.2]
- brsh051_23580: exodeoxyribonuclease III [K01142; EC 3.1.11.2]
- brsh051_14320: deoxyribonuclease IV [K01151; EC 3.1.21.2]
- polA (brsh051_04970): DNA polymerase I [K02335; EC 2.7.7.7]
- ligA (brsh051_24140): NAD-dependent DNA ligase LigA [K01972; EC 6.5.1.2]
